Organism: Aquisalimonas asiatica. Proteins placed by automatic annotation (unreviewed entries).

Sub-pathway: betaine aldehyde from choline (cytochrome c reductase route)
Step 1 of 1: choline dehydrogenase (EC 1.1.99.1). Genes: SAMN04488052_106161 (A0A1H8UF25)
  choline + A = betaine aldehyde + AH2 [RHEA:17433]

Not placed at a step:
Other members. Genes: betI (SAMN04488052_106159, A0A1H8UGR3)

Pathway: betaine biosynthesis via choline pathway (amine and polyamine biosynthesis) in Aquisalimonas asiatica.
